Organism: Helianthus annuus
Source: MapMan bin assignment (PLAZA 5.0)

Genes assigned to this bin (1):
- HanXRQChr14g0436391

MapMan bin: Cell cycle organisation > mitosis and meiosis > meiotic recombination > meiotic double strand break initiation > accessory protein (PRD1/MEI1)
Identifier: 13.3.5.2.2
Parent bin: Cell cycle organisation > mitosis and meiosis > meiotic recombination > meiotic double strand break initiation
